One subsystem of EMBL GEMs Halobacteriovorax marinus SJ, a genome-scale metabolic model of Halobacteriovorax marinus SJ: 18 reactions and 9 genes.
The model file names no subsystems; reactions are grouped by the subsystem or pathway that their identifiers have in BiGG, VMH, KEGG or MetaCyc, so a group may be only a fragment of its pathway.

- Acetyl-CoA + L-Homoserine ⇌ CoA + O Acetyl L homoserine in the cytosol. Homoserine O trans acetylase (EC 2.3.1.31), no gene assigned.
- Hydrogen sulfide + O Acetyl L homoserine → Acetate + H+ + L-Homocysteine in the cytosol. O acetylhomoserine  thiol  lyase (EC 2.5.1.49), encoded by WP_014245545.1.
- S-Adenosyl-L-homocysteine + H2O ⇌ Adenosine + L-Homocysteine in the cytosol. Adenosylhomocysteinase (EC 3.3.1.1), encoded by WP_014245567.1.
- L-Homocysteine + L-Serine → L-Cystathionine + H2O in the cytosol. Cystathionine beta synthase (EC 4.2.1.22), encoded by WP_014245544.1.
- L-Cystathionine + H2O → 2-Oxobutanoate + L-Cysteine + Ammonium in the cytosol. Cystathionine g lyase (EC 4.4.1.1), encoded by WP_014245545.1.
- L-Cysteine + O Acetyl L homoserine → Acetate + L-Cystathionine + H+ in the cytosol. Metb1 (EC 2.5.1.48), encoded by WP_014245545.1.
- L-Cysteine + O-Succinyl-L-homoserine → L-Cystathionine + H+ + Succinate in the cytosol. O-succinylhomoserine lyase (L-cysteine) (EC 2.5.1.48), encoded by WP_014245545.1.
- 5-Methyltetrahydrofolate + L-Homocysteine → H+ + L-Methionine + 5,6,7,8-Tetrahydrofolate in the cytosol. Methionine synthase (EC 2.1.1.13), encoded by WP_014243025.1.
- ATP + H2O + L-Methionine → S-Adenosyl-L-methionine + Phosphate + Diphosphate in the cytosol. Methionine adenosyltransferase (EC 2.5.1.6), encoded by WP_014245481.1.
- S-Adenosyl-L-methionine + Cytosine ⇌ S-Adenosyl-L-homocysteine + H+ + 5-Methylcytosine in the cytosol. Cytosine 5 methyltransferase (EC 2.1.1.37), no gene assigned.
- Hydrogen peroxide + L-Methionine → H2O + L-Methionine Sulfoxide in the cytosol. Methionine oxidation (spontaneous), spontaneous (no gene).
- L-Methionine Sulfoxide + Reduced thioredoxin → H2O + L-Methionine + Oxidized thioredoxin in the cytosol. L-methionine-S-oxide reductase (EC 1.8.4.14), encoded by WP_014243153.1 or WP_014243156.1.
- Hydrogen peroxide + L-Methionine → H2O + L-methionine-R-sulfoxide in the cytosol. Methionine oxidation 2 (spontaneous), spontaneous (no gene).
- L-methionine-R-sulfoxide + Reduced thioredoxin → H2O + L-Methionine + Oxidized thioredoxin in the cytosol. L-methionine-R-sulfoxide reductase (EC 1.8.4.14), encoded by WP_014243156.1 or WP_083885934.1 or (WP_014242992.1 and WP_083885934.1).
- 5-Methyltetrahydrofolate + L-Homocysteine → L-Methionine + 5,6,7,8-Tetrahydrofolate in the cytosol. METS (EC 2.1.1.13), encoded by WP_014243025.1.
- L-Homoserine + Succinyl-CoA → CoA + O-Succinyl-L-homoserine in the cytosol. Homoserine O-succinyltransferase (EC 2.3.1.46), no gene assigned.
- Hydrogen sulfide + O-Succinyl-L-homoserine → H+ + L-Homocysteine + Succinate in the cytosol. O-succinylhomoserine lyase (H2S) (EC 2.5.1.48), encoded by WP_014245545.1.
- H2O + O-Succinyl-L-homoserine → 2-Oxobutanoate + H+ + Ammonium + Succinate in the cytosol. O succinylhomoserine lyase  elimination   reversible (EC 4.2.99.9), encoded by WP_014245545.1.

Subsystem: Methionine Metabolism